Protein translocation > chloroplast > inner envelope TIC translocation system > redox regulon complex > component Tic55
Trochodendron aralioides, MapMan bin assignment (PLAZA 5.0)

Identifier: 23.1.3.5.2
Parent bin: Protein translocation > chloroplast > inner envelope TIC translocation system > redox regulon complex

Genes assigned to this bin (1):
- TAR626G1257
